# Penicillin and cephalosporin biosynthesis - Colletotrichum destructivum
KEGG pathway cdet00311
Organism: Colletotrichum destructivum (Eukaryotes > Fungi > Ascomycetes > Sordariomycetes)
Genes are placed on KEGG's reference pathway by orthology. The organism may not use every step.
Class: Metabolism > Biosynthesis of other secondary metabolites

Penicillins (Penams) and cephalosporins (cephems) are beta-lactam antibiotics containing 6-aminopenicillanate (6-APA) and 7-aminocephalosporanate (7-ACA) nuclei, respectively. 6-APA and 7-ACA are key intermediates for a variety of semisynthetic penicillin and cephalosporin derivatives. Penicillins are produced only by fungi, while cephalosporins (including cephamycins) are produced by fungi and bacteria. Both antibiotics are synthesized from L-2-aminoadipate, L-cysteine and L-valine through a common pathway. It starts with the condensation of these three amino acids by the non-ribosomal peptide synthetase to form the tripeptide delta-(L-2-aminoadipyl)-L-cysteinyl-D-valine (ACV). The linear ACV tripeptide is then converted to bicyclic isopenicillin N by isopenicillin N synthase, in which the beta-lactam ring is formed. Isopenicillin N is the branch point of penicillin and cephalosporin pathways.

Reactions
  Cephalosporin C => (7R)-7-(5-Carboxy-5-oxopentanoyl)aminocephalosporinate. Cephalosporin C + H2O + Oxygen <=> (7R)-7-(5-Carboxy-5-oxopentanoyl)aminocephalosporinate + Ammonia + Hydrogen peroxide (R07400, EC 1.4.3.3). Catalysed by D-amino-acid oxidase: CDEST_10662 (87947162), CDEST_11929 (87948429).

Other genes on the map
  CDEST_15301 (87951801): (RefSeq) Putative peptidase C45, hydrolase domain-containing protein [K19200]
